Glycolysis in Parendozoicomonas haliclonae

Class: Carbohydrate degradation. Proteins placed by automatic annotation (unreviewed entries).

Sub-pathway: D-glyceraldehyde 3-phosphate and glycerone phosphate from D-glucose
Step 2 of 4: glucose-6-phosphate isomerase (EC 5.3.1.9). Genes: pgi (EHSB41UT_02551, A0A1X7AL79)
  alpha-D-glucose 6-phosphate = beta-D-fructose 6-phosphate [RHEA:11816]
Step 3 of 4: diphosphate--fructose-6-phosphate 1-phosphotransferase (EC 2.7.1.90). Genes: pfp (EHSB41UT_02954, A0A1X7AMB6)
  beta-D-fructose 6-phosphate + diphosphate = beta-D-fructose 1,6-bisphosphate + phosphate + H(+) [RHEA:13613]
Step 3 of 4: 6-phosphofructokinase (EC 2.7.1.11). Genes: pfkA_1 (EHSB41UT_04035, A0A1X7API9), pfkA_2 (EHSB41UT_04129, A0A1X7AQ17)
  beta-D-fructose 6-phosphate + ATP = beta-D-fructose 1,6-bisphosphate + ADP + H(+) [RHEA:16109]
Step 4 of 4: fructose-bisphosphate aldolase (EC 4.1.2.13). Genes: fbaA (EHSB41UT_02055, A0A1X7ALJ2)
  beta-D-fructose 1,6-bisphosphate = D-glyceraldehyde 3-phosphate + dihydroxyacetone phosphate [RHEA:14729]

Sub-pathway: D-glyceraldehyde 3-phosphate from glycerone phosphate
Step 1 of 1: triose-phosphate isomerase (EC 5.3.1.1). Genes: tpiA (EHSB41UT_00040, A0A1X7ADU5)
  D-glyceraldehyde 3-phosphate = dihydroxyacetone phosphate [RHEA:18585]

Sub-pathway: pyruvate from D-glyceraldehyde 3-phosphate
Step 2 of 5: phosphoglycerate kinase (EC 2.7.2.3). Genes: pgk (EHSB41UT_02056, A0A1X7AJK9)
  (2R)-3-phosphoglycerate + ATP = (2R)-3-phospho-glyceroyl phosphate + ADP [RHEA:14801]
Step 3 of 5: phosphoglycerate mutase (2,3-diphosphoglycerate-dependent) (EC 5.4.2.11); phosphoglycerate mutase (2,3-diphosphoglycerate-independent) (EC 5.4.2.12). Genes: gpmI (EHSB41UT_01016, A0A1X7AIQ0)
  (2R)-2-phosphoglycerate = (2R)-3-phosphoglycerate [RHEA:15901]
Step 4 of 5: phosphopyruvate hydratase (EC 4.2.1.11). Genes: eno (EHSB41UT_04720, A0A1X7ARY7)
  (2R)-2-phosphoglycerate = phosphoenolpyruvate + H2O [RHEA:10164]
Step 5 of 5: pyruvate kinase (EC 2.7.1.40). Genes: pykA_1 (EHSB41UT_01699, A0A1X7AIU6), pykA_2 (EHSB41UT_04717, A0A1X7AS19)
  pyruvate + ATP = phosphoenolpyruvate + ADP + H(+) [RHEA:18157]
